A KEGG organism pathway
Organism: Rathayibacter rathayi (Prokaryotes > Bacteria > Actinomycetota > Rathayibacter)
Genes are placed on KEGG's reference pathway by orthology. The organism may not use every step.

[Genes]
- C1O28_13455: peptidylprolyl isomerase [K03767; EC 5.2.1.8]

This pathway is Viral life cycle - HIV-1 - Rathayibacter rathayi.
KEGG pathway rry03250
Class: Genetic Information Processing > Information processing in viruses
